Membrane Lipid Metabolism in Exiguobacterium sibiricum 255 15
Subsystem of EMBL GEMs Exiguobacterium sibiricum 255 15, a genome-scale metabolic model of Exiguobacterium sibiricum 255 15. It holds 42 reactions and 17 genes.
The model file names no subsystems; reactions are grouped by the subsystem or pathway that their identifiers have in BiGG, VMH, KEGG or MetaCyc, so a group may be only a fragment of its pathway.

1. Acyl-CoA dehydrogenase (octanoyl-CoA) (ACOAD3f), EC 1.3.99.3
   FAD + Octanoyl-CoA (n-C8:0CoA) <=> FADH2 + Trans-Oct-2-enoyl-CoA  (cytosol)

2. 3-hydroxyacyl-CoA dehydratase (3-hydroxyoctanoyl-CoA) (ECOAH3), EC 4.2.1.74
   (S)-3-Hydroxyoctanoyl-CoA <=> H2O + Trans-Oct-2-enoyl-CoA  (cytosol)
   Genes: WP_012369302.1 or WP_012369306.1

3. Acyl-CoA dehydrogenase (octadecanoyl-CoA) (ACOAD8f)
   FAD + Stearoyl-CoA (n-C18:0CoA) <=> FADH2 + Trans-Octadec-2-enoyl-CoA  (cytosol)

4. 3-cis-2-trans-enoyl-CoA isomerase (CTECOAI8), EC 5.3.3.8
   Octadecenoyl-CoA (n-C18:1CoA) <=> Trans-Octadec-2-enoyl-CoA  (cytosol)
   Genes: WP_012370304.1

5. 3-hydroxyacyl-CoA dehydratase (3-hydroxyoctadecanoyl-CoA) (ECOAH8), EC 4.2.1.134
   (S)-3-Hydroxyoctadecanoyl-CoA <=> H2O + Trans-Octadec-2-enoyl-CoA  (cytosol)

6. 3-cis-2-trans-enoyl-CoA isomerase (CTECOAI6), EC 5.3.3.8
   Tetradecenoyl-CoA (n-C14:1CoA) <=> Trans-Tetradec-2-enoyl-CoA  (cytosol)
   Genes: WP_012370304.1

7. 3-hydroxyacyl-CoA dehydratase (3-hydroxytetradecanoyl-CoA) (ECOAH6), EC 4.2.1.74
   (S)-3-Hydroxytetradecanoyl-CoA <=> H2O + Trans-Tetradec-2-enoyl-CoA  (cytosol)
   Genes: WP_012369302.1 or WP_012369306.1

8. 3-cis-2-trans-enoyl-CoA isomerase (CTECOAI7), EC 5.3.3.8
   Hexadecenoyl-CoA (n-C16:1CoA) <=> Trans-Hexadec-2-enoyl-CoA  (cytosol)
   Genes: WP_012370304.1

9. Acyl-CoA dehydrogenase (hexadecanoyl-CoA) (ACOAD7f), EC 1.3.99.3
   FAD + Palmitoyl-CoA (n-C16:0CoA) <=> FADH2 + Trans-Hexadec-2-enoyl-CoA  (cytosol)

10. 3-hydroxyacyl-CoA dehydratase (3-hydroxyhexadecanoyl-CoA) (ECOAH7), EC 4.2.1.74
   (S)-3-Hydroxyhexadecanoyl-CoA <=> H2O + Trans-Hexadec-2-enoyl-CoA  (cytosol)
   Genes: WP_012369302.1 or WP_012369306.1

11. Acetyl-CoA C-acetyltransferase (ACACT1r), EC 2.3.1.9
   2 Acetyl-CoA <=> Acetoacetyl-CoA + CoA  (cytosol)
   Genes: WP_012369305.1 or WP_012370075.1

12. 3-hydroxyacyl-CoA dehydrogenase (acetoacetyl-CoA) (HACD1), EC 1.1.1.35
   Acetoacetyl-CoA + H+ + NADH <=> (S)-3-Hydroxybutanoyl-CoA + NAD+  (cytosol)
   Genes: WP_041261798.1

13. 3-hydroxyacyl-CoA dehydratase (3-hydroxybutanoyl-CoA) (ECOAH1), EC 4.2.1.55
   (S)-3-Hydroxybutanoyl-CoA <=> Crotonoyl-CoA + H2O  (cytosol)
   Genes: WP_012369302.1 or WP_012369306.1

14. 3-hydroxyacyl-CoA dehydrogenase (acetoacetyl-CoA) (HACD1i), EC 1.1.1.35
   (S)-3-Hydroxybutanoyl-CoA + NAD+ => Acetoacetyl-CoA + H+ + NADH  (cytosol)
   Genes: WP_012370304.1

15. Acetyl-CoA C-acyltransferase (butanoyl-CoA) (r) (ACACT2r), EC 2.3.1.9
   Acetyl-CoA + Butanoyl-CoA <=> 3-Oxohexanoyl-CoA + CoA  (cytosol)
   Genes: WP_012370075.1 or WP_012371219.1

16. 3-hydroxyacyl-CoA dehydrogenase (3-oxohexanoyl-CoA) (HACD2), EC 1.1.1.35
   3-Oxohexanoyl-CoA + H+ + NADH <=> (S)-3-Hydroxyhexanoyl-CoA + NAD+  (cytosol)
   Genes: WP_012371220.1 or WP_041261798.1

17. 3-hydroxyacyl-CoA dehydratase (3-hydroxyhexanoyl-CoA) (ECOAH2), EC 4.2.1.74
   (S)-3-Hydroxyhexanoyl-CoA <=> H2O + Trans-Hex-2-enoyl-CoA  (cytosol)
   Genes: WP_012369302.1 or WP_012369306.1

18. 3-hydroxyacyl-CoA dehydrogenase (3-oxohexanoyl-CoA) (HACD2i), EC 1.1.1.35
   (S)-3-Hydroxyhexanoyl-CoA + NAD+ => 3-Oxohexanoyl-CoA + H+ + NADH  (cytosol)
   Genes: WP_012370304.1

19. Acetyl-CoA C-acyltransferase (hexanoyl-CoA) (r) (ACACT3r), EC 2.3.1.9
   Acetyl-CoA + Hexanoyl-CoA (n-C6:0CoA) <=> 3-Oxooctanoyl-CoA + CoA  (cytosol)
   Genes: WP_012371219.1

20. 3-hydroxyacyl-CoA dehydrogenase (3-oxooctanoyl-CoA) (HACD3), EC 1.1.1.35
   3-Oxooctanoyl-CoA + H+ + NADH <=> (S)-3-Hydroxyoctanoyl-CoA + NAD+  (cytosol)
   Genes: WP_012371220.1 or WP_041261798.1

21. 3-hydroxyacyl-CoA dehydrogenase (3-oxooctanoyl-CoA) (HACD3i), EC 1.1.1.35
   (S)-3-Hydroxyoctanoyl-CoA + NAD+ => 3-Oxooctanoyl-CoA + H+ + NADH  (cytosol)
   Genes: WP_012370304.1

22. Acetyl-CoA C-acyltransferase (octanoyl-CoA) (r) (ACACT4r), EC 2.3.1.9
   Acetyl-CoA + Octanoyl-CoA (n-C8:0CoA) <=> 3-Oxodecanoyl-CoA + CoA  (cytosol)
   Genes: WP_012371219.1

23. 3-hydroxyacyl-CoA dehydrogenase (3-oxodecanoyl-CoA) (HACD4), EC 1.1.1.35
   3-Oxodecanoyl-CoA + H+ + NADH <=> (S)-3-Hydroxydecanoyl-CoA + NAD+  (cytosol)
   Genes: WP_012371220.1 or WP_041261798.1

24. 3-hydroxyacyl-CoA dehydratase (3-hydroxydecanoyl-CoA) (ECOAH4), EC 4.2.1.74
   (S)-3-Hydroxydecanoyl-CoA <=> Trans-Dec-2-enoyl-CoA + H2O  (cytosol)
   Genes: WP_012369302.1 or WP_012369306.1

25. 3-hydroxyacyl-CoA dehydrogenase (3-oxodecanoyl-CoA) (HACD4i), EC 1.1.1.35
   (S)-3-Hydroxydecanoyl-CoA + NAD+ => 3-Oxodecanoyl-CoA + H+ + NADH  (cytosol)
   Genes: WP_012370304.1

26. Acetyl-CoA C-acyltransferase (tetradecanoyl-CoA) (r) (ACACT7r), EC 2.3.1.9
   Acetyl-CoA + Tetradecanoyl-CoA (n-C14:0CoA) <=> 3-Oxohexadecanoyl-CoA + CoA  (cytosol)
   Genes: WP_012371219.1

27. 3-hydroxyacyl-CoA dehydrogenase (3-oxohexadecanoyl-CoA) (HACD7), EC 1.1.1.35
   3-Oxohexadecanoyl-CoA + H+ + NADH <=> (S)-3-Hydroxyhexadecanoyl-CoA + NAD+  (cytosol)
   Genes: WP_012371220.1 or WP_041261798.1

28. 3-hydroxyacyl-CoA dehydrogenase (3-oxohexadecanoyl-CoA) (HACD7i), EC 1.1.1.35
   (S)-3-Hydroxyhexadecanoyl-CoA + NAD+ => 3-Oxohexadecanoyl-CoA + H+ + NADH  (cytosol)
   Genes: WP_012370304.1

29. Acetyl-CoA acyltransferase (hexadecanoyl-CoA), (r) (ACACT8r)
   3-Oxooctadecanoyl-CoA + CoA <=> Acetyl-CoA + Palmitoyl-CoA (n-C16:0CoA)  (cytosol)

30. Acetyl-CoA carboxylase (ACCOAC), EC 6.4.1.2
   Acetyl-CoA + ATP + Bicarbonate => ADP + H+ + Malonyl-CoA + Phosphate  (cytosol)
   Genes: WP_012369805.1 and WP_012371082.1 and WP_012371083.1 and WP_041261513.1

31. Malonyl-CoA-ACP transacylase (MCOATA), EC 2.3.1.86
   Acyl carrier protein + Malonyl-CoA <=> CoA + Malonyl-[acyl-carrier protein]  (cytosol)
   Genes: WP_012370779.1

32. Beta-ketoacyl-ACP synthase (KAS14), EC 2.3.1.86
   Acetyl-ACP + H+ + Malonyl-[acyl-carrier protein] => Acyl carrier protein + Acetoacetyl-ACP + CO2  (cytosol)
   Genes: WP_012370932.1 and WP_012370933.1

33. Acetyl-CoA ACP transacylase (ACOATA), EC 2.3.1.86
   Acyl carrier protein + Acetyl-CoA <=> Acetyl-ACP + CoA  (cytosol)
   Genes: WP_012370933.1

34. Beta-ketoacyl-ACP synthase (2) (KAS15), EC 2.3.1.180
   Acetyl-CoA + H+ + Malonyl-[acyl-carrier protein] => Acetoacetyl-ACP + CO2 + CoA  (cytosol)
   Genes: WP_012370932.1 and WP_012370933.1

35. 3-hydroxy-myristoyl-ACP synthesis (KAS16)
   Dodecanoyl-ACP (n-C12:0ACP) + 2 H+ + Malonyl-[acyl-carrier protein] + NADPH => (R)-3-Hydroxytetradecanoyl-[acyl-carrier protein] + Acyl carrier protein + CO2 + NADP+  (cytosol)
   Genes: (WP_012370778.1 and WP_012370932.1 and WP_012370933.1) or (WP_012370932.1 and WP_012370933.1 and WP_012371844.1)

36. Malonyl-ACP decarboxylase (MACPD), EC 4.1.1.87
   H+ + Malonyl-[acyl-carrier protein] => Acetyl-ACP + CO2  (cytosol)
   Genes: WP_012370932.1

37. 3-hydroxyacyl-CoA dehydrogenase (3-oxododecanoyl-CoA) (HACD5), EC 1.1.1.35
   3-Oxododecanoyl-CoA + H+ + NADH <=> (S)-3-Hydroxydodecanoyl-CoA + NAD+  (cytosol)
   Genes: WP_012371220.1 or WP_041261798.1

38. 3-hydroxyacyl-CoA dehydrogenase (3-oxododecanoyl-CoA) (HACD5i), EC 1.1.1.35
   (S)-3-Hydroxydodecanoyl-CoA + NAD+ => 3-Oxododecanoyl-CoA + H+ + NADH  (cytosol)
   Genes: WP_012370304.1

39. 3-hydroxyacyl-CoA dehydrogenase (3-oxotetradecanoyl-CoA) (HACD6), EC 1.1.1.35
   3-Oxotetradecanoyl-CoA + H+ + NADH <=> (S)-3-Hydroxytetradecanoyl-CoA + NAD+  (cytosol)
   Genes: WP_012371220.1 or WP_041261798.1

40. 3-hydroxyacyl-CoA dehydrogenase (3-oxotetradecanoyl-CoA) (HACD6i), EC 1.1.1.35
   (S)-3-Hydroxytetradecanoyl-CoA + NAD+ => 3-Oxotetradecanoyl-CoA + H+ + NADH  (cytosol)
   Genes: WP_012370304.1

41. 3-hydroxyacyl-CoA dehydrogenase (3-oxooctadecanoyl-CoA), peroxisomal (HACD8), EC 1.1.1.35
   3-Oxooctadecanoyl-CoA + H+ + NADH <=> (S)-3-Hydroxyoctadecanoyl-CoA + NAD+  (cytosol)
   Genes: WP_041261798.1

42. 3-hydroxyacyl-CoA dehydrogenase (3-oxooctadecanoyl-CoA) (HACD8i), EC 1.1.1.35
   (S)-3-Hydroxyoctadecanoyl-CoA + NAD+ => 3-Oxooctadecanoyl-CoA + H+ + NADH  (cytosol)
   Genes: WP_012370304.1

Genes: WP_012369305.1, WP_012370075.1, WP_012371219.1, WP_012369805.1, WP_012371082.1, WP_012371083.1, WP_041261513.1, WP_012370933.1, WP_012370304.1, WP_012369302.1, WP_012369306.1, WP_041261798.1, WP_012371220.1, WP_012370932.1, WP_012370778.1, WP_012371844.1, WP_012370779.1